Organism: Chondrus crispus. Proteins placed by automatic annotation (unreviewed entries).

Other members. Genes: CHC_T00006126001 (R7QIF2)

Pathway: dimethylallyl diphosphate biosynthesis (isoprenoid biosynthesis) in Chondrus crispus.
